L-phenylalanine degradation in Sphingomonas edaphi

Class: Amino-acid degradation. Proteins placed by automatic annotation (unreviewed entries).

Other members. Genes: fahA (D3M59_04630, A0A418Q2K7)
